Pathway: Glyoxylate and dicarboxylate metabolism - Flavobacterium acetivorans
KEGG pathway fav00630
Organism: Flavobacterium acetivorans (Prokaryotes > Bacteria > Bacteroidota > Flavobacterium)
Derived from the reference map by orthology, which does not show that the pathway is active here.
Only part of this genome's gene assignments is listed here.
Class: Metabolism > Carbohydrate metabolism

[Reactions]
  (2S)-Ethylmalonyl-CoA <=> (2R)-Ethylmalonyl-CoA (R09979, EC 5.1.99.1). Catalysed by methylmalonyl-CoA/ethylmalonyl-CoA epimerase: mce (LNP19_03305).
  Propanoyl-CoA => (S)-Methylmalonyl-CoA. ATP + Propanoyl-CoA + HCO3- <=> ADP + Orthophosphate + (S)-Methylmalonyl-CoA (R01859, EC 6.4.1.3). Catalysed by propionyl-CoA carboxylase beta subunit: LNP19_08265.
  (S)-Methylmalonyl-CoA => (R)-Methylmalonyl-CoA. (R)-Methylmalonyl-CoA <=> (S)-Methylmalonyl-CoA (R02765, EC 5.1.99.1). Catalysed by methylmalonyl-CoA/ethylmalonyl-CoA epimerase: mce.
  Glycine => Ammonia. Glycine + Tetrahydrofolate + NAD+ <=> 5,10-Methylenetetrahydrofolate + Ammonia + CO2 + NADH + H+ (R01221, EC 1.4.1.27). Catalysed by glycine cleavage system P protein (glycine dehydrogenase): gcvP (LNP19_02060); dihydrolipoyl dehydrogenase: lpdA (LNP19_09000), lpdA (LNP19_14150); glycine cleavage system T protein (aminomethyltransferase): gcvT (LNP19_09690); glycine cleavage system H protein: gcvH (LNP19_06240).
  (S)-Malate <=> Oxaloacetate. (S)-Malate + NAD+ <=> Oxaloacetate + NADH + H+ (R00342, EC 1.1.1.37). Catalysed by malate dehydrogenase: mdh (LNP19_15165).
  Acetate => Acetyl-CoA. ATP + Acetate + CoA <=> AMP + Diphosphate + Acetyl-CoA (R00235, EC 6.2.1.1). Catalysed by acetyl-CoA synthetase: acs (LNP19_12320).
  N-Formylderivatives => Formate. 10-Formyltetrahydrofolate + H2O <=> Formate + Tetrahydrofolate (R00944, EC 3.5.1.10). Catalysed by formyltetrahydrofolate deformylase: purU (LNP19_15055).

[Modules complete in this genome]
  Glycine cleavage system (M00621)
